Lentilactobacillus laojiaonis IM3328

Carbohydrate-active enzymes of this genome, by CAZy family (locus or protein name [GenBank protein]).
Taxonomy ID: 2883998
Lineage: cellular organisms; Bacteria; Bacillati; Bacillota; Bacilli; Lactobacillales; Lactobacillaceae; Lentilactobacillus
Glycoside Hydrolases (GH) in 13 proteins; GlycosylTransferases (GT) in 10 proteins; Carbohydrate Esterases (CE) in 1 proteins; Carbohydrate-Binding Modules (CBM) in 5 proteins

GH25 (4): LHL71_00615 [UDM32274.1]; LHL71_00375 [UDM32228.1]; LHL71_00625 [UDM32276.1]; LHL71_01420 [UDM32421.1]
GH43 (1): LHL71_05600 [UDM32000.1]
GH65 (1): LHL71_02250 [UDM32547.1]
GH73 (4): LHL71_01355 [UDM32408.1]; LHL71_04400 [UDM31792.1]; LHL71_05950 [UDM32069.1]; LHL71_04405 [UDM31793.1]
GT2 (2): LHL71_05550 [UDM31991.1]; LHL71_01485 [UDM32433.1]
GT4 (2): LHL71_01570 [UDM32448.1]; LHL71_01565 [UDM32447.1]
GT26 (1): LHL71_04985 [UDM31903.1]
GT28 (1): LHL71_01805 (MurG) [UDM32473.1]
GT51 (2): LHL71_02360 [UDM32567.1]; LHL71_03240 [UDM32728.1]
GT119 (2): LHL71_01970 [UDM32506.1]; LHL71_04160 [UDM32758.1]
CE9 (1): LHL71_04995 (NagA) [UDM31905.1]
CBM50 (2): LHL71_03395 [UDM31600.1]; LHL71_05925 [UDM32064.1]
CBM50+GHnc (3): LHL71_06205 [UDM32776.1]; LHL71_03130 [UDM32752.1]; LHL71_03035 [UDM32751.1]